Target: NUP214
Organism: Homo sapiens
Evidence: text mining, prediction, high-throughput screens or automatic expansion of pathway diagrams; not curated as such by hand
Identifier: P35658
Protein name: Nuclear pore complex protein Nup214

Text-mined or predicted regulation:
1. CDK1 (Cyclin-dependent kinase 1) acts on NUP214 [NetworKIN; PMID 17570479]
2. DAPK3 (Death-associated protein kinase 3) acts on NUP214 [Sparser; PMID 20854903]
3. GSK3B (Glycogen synthase kinase-3 beta) acts on NUP214 [NetworKIN; PMID 17570479]
4. MAPK10 (Mitogen-activated protein kinase 10) acts on NUP214 [NetworKIN; PMID 17570479]
5. TFAP2A (Transcription factor AP-2-alpha) induces transcription of NUP214 [ExTRI; PMID 11835395, 8610173]
6. JUN (Transcription factor Jun) induces transcription of NUP214 [ENCODE-proximal, ExTRI; PMID 12200429]
7. NFATC1 (Nuclear factor of activated T-cells, cytoplasmic 1) induces transcription of NUP214 [ExTRI; PMID 23407945]
8. NFATC4 (Nuclear factor of activated T-cells, cytoplasmic 4) induces transcription of NUP214 [ExTRI; PMID 23407945]
9. NFIC (Nuclear factor 1 C-type) induces transcription of NUP214 [ExTRI; PMID 23407945]
10. TP53 (Cellular tumor antigen p53) induces transcription of NUP214 [ExTRI; PMID 9037031]
11. Transcription factors without a cited paper, each regulates transcription of NUP214: ATF3, BCL3, BCLAF1, BDP1, BRF1, BRF2, CCNT2, CTCFL, ELF1, FOSL1, GABPA, GTF2B, GTF2F1, HMGN3, IRF1, JUND, MAFK, MAX, MXI1, MYC, NELFE, NFE2, NFYA, NFYB, NR2C2, NRF1, SETDB1, SIN3A, SIRT6, SIX5, SMARCA4, SMARCB1, SMC3, STAT1, STAT2, TAF1, TAF7, TBP, TRIM28, USF2, XRCC4, ZBTB33, ZNF274 [ENCODE-proximal]; CEBPA, CTCF, FOS, GATA3, RUNX1, TFAP2C [PAZAR, DoRothEA confidence D]; CEBPB, HNF4G, RXRA, TCF4 [ENCODE-distal]; CEBPD, FOXK2, GLYR1, KLF1, MAFG, MYNN, NFE2L1, NFE2L2, NFKB2, NR4A1, SMAD1, SMAD5, TFDP1, THAP1, ZNF143, ZNF165 [ReMap, DoRothEA confidence D]; E2F4, ETS1 [ENCODE-proximal, PAZAR, ReMap, DoRothEA confidence B]; E2F6, GATA1, SRF [ENCODE-proximal, ReMap, DoRothEA confidence D]; EGR1, GATA2, SPI1, TAL1, ZNF263 [ENCODE-proximal, PAZAR, DoRothEA confidence D]; EP300, HDAC2, RAD21, SP1 [ENCODE-distal, ENCODE-proximal]; HNF4A [ENCODE-distal, PAZAR, DoRothEA confidence D]; SP2 [ARACNe-GTEx, ReMap, DoRothEA confidence C]
12. Phosphorylation at Thr299 by DAPK3 [Sparser; PMID 20854903]
13. Phosphorylation at Ser430 by CDK1 [KEA; PMID 17570479]; GSK3B [KEA; PMID 17570479]; MAPK10 [KEA; PMID 17570479]
14. Phosphorylation at Thr437 by CDK1 [KEA; PMID 17570479]; GSK3B [KEA; PMID 17570479]; MAPK10 [KEA; PMID 17570479]